IGKV2D-30: predicted functional interactions
Reactome functional interaction network. Organism: Homo sapiens.

IGKV2D-30 has a predicted functional interaction (classifier score) with IGHV1-18 (0.95), IGHV1-24 (0.89), IGHV3-15 (0.95), IGHV3-20 (0.88), IGHV3-21 (0.95), IGHV3-43 (0.90), IGHV3-49 (0.93), IGHV3-64 (0.92), IGHV3-72 (0.93), IGHV3-73 (0.94), IGHV3-74 (0.96), IGHV4-28 (0.95), IGHV4-61 (0.94), IGHV5-51 (0.95), IGHV6-1 (0.90), IGKV1-27 (0.95), IGKV1-6 (0.96), IGKV1-8 (0.92), IGKV1-9 (0.95), IGKV1D-39 (0.91), IGKV1D-8 (0.91), IGKV2-24 (0.91), IGKV2-28 (0.91), IGKV2D-29 (0.89), IGKV3D-11 (0.92), IGKV3D-15 (0.92), IGLV3-9 (0.89).